A KEGG organism pathway
Organism: Polaribacter sp. Q13 (Prokaryotes > Bacteria > Bacteroidota > Polaribacter)
Derived from the reference map by orthology, which does not show that the pathway is active here.

Reactions:
* 1-Acyl-sn-glycerol 3-phosphate => Phosphatidate. Phosphatidate + CoA <=> 1-Acyl-sn-glycerol 3-phosphate + Acyl-CoA (R02241, EC 2.3.1.51). Catalysed by 1-acyl-sn-glycerol-3-phosphate acyltransferase: JOP69_10915, JOP69_13100.
* 1,2-Diacyl-sn-glycerol => Phosphatidate. ATP + 1,2-Diacyl-sn-glycerol <=> ADP + Phosphatidate (R02240, EC 2.7.1.107). Catalysed by diacylglycerol kinase (ATP): JOP69_17660.
* D-Glyceraldehyde <=> D-Glycerate. D-Glyceraldehyde + NAD+ + H2O <=> D-Glycerate + NADH + H+ (R01752, EC 1.2.1.3). Catalysed by aldehyde dehydrogenase (NAD+): JOP69_15655.
* D-Glycerate => 2-Phospho-D-glycerate. D-Glycerate + ATP <=> 2-Phospho-D-glycerate + ADP (R08572, EC 2.7.1.165). Catalysed by glycerate 2-kinase: JOP69_15500.

Name of this pathway: Glycerolipid metabolism - Polaribacter sp. Q13
KEGG pathway polq00561
Class: Metabolism > Lipid metabolism
